Metabolism of xenobiotics by cytochrome P450 in Paenibacillus thiaminolyticus
Subsystem of 49283.16 (emmamglass/ProbioticsAndWomensHealth), a genome-scale metabolic model of Paenibacillus thiaminolyticus. It holds 29 reactions and 5 genes.
The model file names no subsystems; reactions are grouped by the subsystem or pathway that their identifiers have in BiGG, VMH, KEGG or MetaCyc, so a group may be only a fragment of its pathway.
The model names genes by KEGG entries, such as ara:Arad_2774. These are probably homologs, not this organism's own genes.

1. Trichloroethanol:NAD+ oxidoreductase (rxn32682_c), EC 1.1.1.1
   Chloral hydrate + NADH + H+ ⇌ Trichloroethanol + H2O + NAD  (cytosol)
   Genes: ara:Arad_2774

2. bromobenzene-3,4-oxide hydrolase (rxn04874_c), EC 3.3.2.9
   Bromobenzene-3,4-oxide + H2O ⇌ Bromobenzene-3,4-dihydrodiol  (cytosol)
   Genes: bcl:ABC1387

3. (1R,2S)-naphthalene 1,2-oxide hydrolase (rxn15644_c), EC 3.3.2.9
   (1R,2S)-Naphthalene epoxide + H2O ⇌ trans-1,2-Dihydronaphthalene-1,2-diol  (cytosol)
   Genes: bcl:ABC1387

4. epoxide hydrolase (rxn16247_c), EC 3.3.2.9
   2,3-Epoxyaflatoxin B1 + H2O ⇌ Aflatoxin B1 diol  (cytosol)
   Genes: bcl:ABC1387

5. microsomal epoxide hydrolase (rxn16254_c), EC 3.3.2.9
   1a,11b-Dihydro-4,9-dimethylbenz[a]anthra[3,4-b]oxirene + H2O ⇌ trans-3,4-Dihydro-3,4-dihydroxy-7,12-dimethylbenz[a]anthracene  (cytosol)
   Genes: bcl:ABC1387

6. (1S,2R)-naphthalene 1,2-oxide hydrolase (rxn32737_c), EC 3.3.2.9
   (1S,2R)-Naphthalene epoxide + H2O ⇌ 1,2-Dihydronaphthalene-1,2-diol  (cytosol)
   Genes: bcl:ABC1387

7. benzo[a]pyrene-7,8-oxide hydrolase (rxn15651_c), EC 3.3.2.9
   Benzo[a]pyrene-7,8-oxide + H2O ⇌ Benzo[a]pyrene-cis-7,8-dihydrodiol  (cytosol)
   Genes: bcl:ABC1387

8. 7,8-dihydro-7-hydroxy-8-S-glutathionyl-benzo[a]pyrene hydrolase (rxn15652_c), EC 2.5.1.18
   GSH + Benzo[a]pyrene-cis-7,8-dihydrodiol ⇌ 7,8-Dihydro-7-hydroxy-8-S-glutathionyl-benzo[a]pyrene + H2O  (cytosol)
   Genes: hsi:BOX17_13615 or pfn:HZ99_07470 or thi:THI_2919

9. 1-nitronaphthalene-5,6-oxide hydrolase (rxn04834_c), EC 3.3.2.9
   1-Nitronaphthalene-5,6-oxide + H2O ⇌ 1,2-Dihydro-5-nitro-1,2-naphthalenediol  (cytosol)
   Genes: bcl:ABC1387

10. microsomal epoxide hydrolase (rxn16280_c), EC 3.3.2.9
   7,12-Dimethylbenz[a]anthracene 5,6-oxide + H2O ⇌ trans-5,6-Dihydro-5,6-dihydroxy-7,12-dimethylbenz[a]anthracene  (cytosol)
   Genes: bcl:ABC1387

11. bromobenzene-2,3-oxide hydrolase (rxn04875_c), EC 3.3.2.9
   Bromobenzene-2,3-oxide + H2O ⇌ Bromobenzene-2,3-dihydrodiol  (cytosol)
   Genes: bcl:ABC1387

12. glutathione-S-transferase (rxn16246_c), EC 2.5.1.18
   GSH + 2,3-Epoxyaflatoxin B1 ⇌ Aflatoxin B1exo-8,9-epoxide-GSH  (cytosol)
   Genes: hsi:BOX17_13615 or pfn:HZ99_07470 or thi:THI_2919

13. 1,1-Dichloroethylene-Epoxide:Glutathione S-(Chloroepoxyethyl)Transferase [2-(S-Glutathionyl)Acetyl-Chloride-Forming] (rxn04895_c), EC 2.5.1.18
   2,2-Dichlorooxirane + GSH ⇌ 2-(S-Glutathionyl)acetyl chloride + H+ + Cl-  (cytosol)
   Genes: hsi:BOX17_13615 or pfn:HZ99_07470 or thi:THI_2919

14. Trichloroethene:Glutathione S-(1,2-Dichlorovinyl)Transferase (rxn04903_c), EC 2.5.1.18
   TCE + GSH ⇌ DCVG + H+ + Cl-  (cytosol)
   Genes: hsi:BOX17_13615 or pfn:HZ99_07470 or thi:THI_2919

15. 2-(S-Glutathionyl)Acetyl-Chloride:Glutathione 2-(S-Glutathionyl)Acetyltransferase (rxn07181_c), EC 2.5.1.18
   GSH + 2-(S-Glutathionyl)acetyl chloride ⇌ 2-(S-Glutathionyl)acetyl glutathione + H+ + Cl-  (cytosol)
   Genes: hsi:BOX17_13615 or pfn:HZ99_07470 or thi:THI_2919

16. Chloroacetyl-Chloride:Glutathione S-Chloroacetyltransferase (rxn04896_c), EC 2.5.1.18
   Chloroacetyl chloride + GSH ⇌ S-(2-Chloroacetyl)glutathione + H+ + Cl-  (cytosol)
   Genes: hsi:BOX17_13615 or pfn:HZ99_07470 or thi:THI_2919

17. 1-Nitro-5-Hydroxy-6-Glutathionyl-5,6-Dihydronaphthalene Glutathione-Lyase (Epoxide-Forming) (rxn04832_c), EC 2.5.1.18
   GSH + 1-Nitronaphthalene-5,6-oxide ⇌ 1-Nitro-5-hydroxy-6-glutathionyl-5,6-dihydronaphthalene  (cytosol)
   Genes: hsi:BOX17_13615 or pfn:HZ99_07470 or thi:THI_2919

18. 1-Nitro-7-Hydroxy-8-Glutathionyl-7,8-Dihydronaphthalene Glutathione-Lyase (Epoxide-Forming) (rxn04830_c), EC 2.5.1.18
   1-Nitronaphthalene-7,8-oxide + GSH ⇌ 1-Nitro-7-hydroxy-8-glutathionyl-7,8-dihydronaphthalene  (cytosol)
   Genes: hsi:BOX17_13615 or pfn:HZ99_07470 or thi:THI_2919

19. 2,3-Dihydro-2-S-Glutathionyl-3-Hydroxy Bromobenzene Glutathione-Lyase (Epoxide-Forming) (rxn04873_c), EC 2.5.1.18
   GSH + Bromobenzene-2,3-oxide ⇌ 2,3-Dihydro-2-S-glutathionyl-3-hydroxy bromobenzene  (cytosol)
   Genes: hsi:BOX17_13615 or pfn:HZ99_07470 or thi:THI_2919

20. (1S)-Hydroxy-(2S)-Glutathionyl-1,2-Dihydronaphthalene Glutathione-Lyase (Epoxide-Forming) (rxn04811_c), EC 2.5.1.18
   GSH + (1S,2R)-Naphthalene epoxide ⇌ (1S)-Hydroxy-(2S)-glutathionyl-1,2-dihydronaphthalene  (cytosol)
   Genes: hsi:BOX17_13615 or pfn:HZ99_07470 or thi:THI_2919

21. S-(2,2-Dichloro-1-Hydroxy)Ethyl-Glutathione 2,2-Dichloroacetaldehyde-Lyase (Glutathione-Forming) (rxn04894_c), EC 2.5.1.18
   2,2-Dichloroacetaldehyde + GSH ⇌ S-(2,2-Dichloro-1-hydroxy)ethyl glutathione  (cytosol)
   Genes: hsi:BOX17_13615 or pfn:HZ99_07470 or thi:THI_2919

22. 4,5-Dihydro-4-Hydroxy-5-S-Glutathionyl-Benzo[A]Pyrene Glutathione-Lyase (Epoxide-Forming) (rxn04886_c), EC 2.5.1.18
   Benzo[a]pyrene-4,5-oxide + GSH ⇌ 4,5-Dihydro-4-hydroxy-5-S-glutathionyl-benzo[a]pyrene  (cytosol)
   Genes: hsi:BOX17_13615 or pfn:HZ99_07470 or thi:THI_2919

23. 2-Bromoacetaldehyde:Glutathione S-(Formylmethyl)Transferase (rxn31883_c), EC 2.5.1.18
   2-Bromoacetaldehyde + GSH ⇌ HBr + S-(Formylmethyl)glutathione + H+  (cytosol)
   Genes: hsi:BOX17_13615 or pfn:HZ99_07470 or thi:THI_2919

24. 1,2-Dibromoethane:Glutathione Ethylenetransferase (rxn32152_c), EC 2.5.1.18
   1,2-Dibromoethane + GSH ⇌ Glutathione episulfonium ion + H+ + 2 HBr  (cytosol)
   Genes: hsi:BOX17_13615 or pfn:HZ99_07470 or thi:THI_2919

25. (1R)-Glutathionyl-(2R)-Hydroxy-1,2-Dihydronaphthalene Glutathione-Lyase (Epoxide-Forming) (rxn04810_c), EC 2.5.1.18
   GSH + (1S,2R)-Naphthalene epoxide ⇌ (1R)-Glutathionyl-(2R)-hydroxy-1,2-dihydronaphthalene  (cytosol)
   Genes: hsi:BOX17_13615 or pfn:HZ99_07470 or thi:THI_2919

26. 3,4-Dihydro-3-Hydroxy-4-S-Glutathionyl Bromobenzene Glutathione-Lyase (Epoxide-Forming) (rxn04872_c), EC 2.5.1.18
   GSH + Bromobenzene-3,4-oxide ⇌ 3,4-Dihydro-3-hydroxy-4-S-glutathionyl bromobenzene  (cytosol)
   Genes: hsi:BOX17_13615 or pfn:HZ99_07470 or thi:THI_2919

27. 1-Nitro-5-Glutathionyl-6-Hydroxy-5,6-Dihydronaphthalene Glutathione-Lyase (Epoxide-Forming) (rxn04833_c), EC 2.5.1.18
   GSH + 1-Nitronaphthalene-5,6-oxide ⇌ 1-Nitro-5-glutathionyl-6-hydroxy-5,6-dihydronaphthalene  (cytosol)
   Genes: hsi:BOX17_13615 or pfn:HZ99_07470 or thi:THI_2919

28. (1R)-Hydroxy-(2R)-Glutathionyl-1,2-Dihydronaphthalene Glutathione-Lyase (Epoxide-Forming) (rxn04809_c), EC 2.5.1.18
   GSH + (1R,2S)-Naphthalene epoxide ⇌ (1R)-Hydroxy-(2R)-glutathionyl-1,2-dihydronaphthalene  (cytosol)
   Genes: hsi:BOX17_13615 or pfn:HZ99_07470 or thi:THI_2919

29. 1-Nitro-7-Glutathionyl-8-Hydroxy-7,8-Dihydronaphthalene Glutathione-Lyase (Epoxide-Forming) (rxn04831_c), EC 2.5.1.18
   GSH + 1-Nitronaphthalene-7,8-oxide ⇌ 1-Nitro-7-glutathionyl-8-hydroxy-7,8-dihydronaphthalene  (cytosol)
   Genes: hsi:BOX17_13615 or pfn:HZ99_07470 or thi:THI_2919

Genes: ara:Arad_2774, bcl:ABC1387, hsi:BOX17_13615, pfn:HZ99_07470, thi:THI_2919